# Polyketide sugar unit biosynthesis - Luteitalea pratensis
KEGG pathway abac00523
Organism: Luteitalea pratensis (Prokaryotes > Bacteria > Acidobacteriota > Luteitalea)
Genes are placed on KEGG's reference pathway by orthology. The organism may not use every step.
Class: Metabolism > Metabolism of terpenoids and polyketides

## dTDP-L-Rha biosynthesis, Glc-1P => dTDP-L-Rha (module M00793, complete in this genome)
Step 1: D-Glucose 1-phosphate => dTDP-glucose. dTTP + D-Glucose 1-phosphate <=> Diphosphate + dTDP-glucose (R02328, EC 2.7.7.24). Catalysed by glucose-1-phosphate thymidylyltransferase: rmlA1 (LuPra_03290).
Step 2: dTDP-glucose => dTDP-4-oxo-6-deoxy-D-glucose. dTDP-glucose <=> dTDP-4-oxo-6-deoxy-D-glucose + H2O (R06513, EC 4.2.1.46). Catalysed by dTDP-glucose 4,6-dehydratase: LuPra_03844, rfbB (LuPra_04939).
Step 3: dTDP-4-oxo-6-deoxy-D-glucose <=> dTDP-4-dehydro-beta-L-rhamnose (R06514, EC 5.1.3.13). Catalysed by dTDP-4-dehydrorhamnose 3,5-epimerase: rfbC (LuPra_03289).
Step 4: dTDP-4-dehydro-beta-L-rhamnose => dTDP-L-rhamnose. dTDP-L-rhamnose + NADP+ <=> dTDP-4-dehydro-beta-L-rhamnose + NADPH + H+ (R02777, EC 1.1.1.133). Catalysed by dTDP-4-dehydrorhamnose reductase: strL (LuPra_04973), rmlD (LuPra_04996).

## Modules complete in this genome
* dTDP-L-Rha biosynthesis, Glc-1P => dTDP-L-Rha (M00793)
